Ubiquinone biosynthesis in Gluconobacter wancherniae NBRC 103581

Class: Cofactor biosynthesis. Proteins placed by automatic annotation (unreviewed entries).

Member: 4-hydroxybenzoate polyprenyltransferase (EC 2.5.1.39). Genes: ubiA (GWA01_06070, A0A511B4T8)
  all-trans-octaprenyl diphosphate + 4-hydroxybenzoate = 4-hydroxy-3-(all-trans-octaprenyl)benzoate + diphosphate [RHEA:27782]
Member: 2-methoxy-6-polyprenyl-1,4-benzoquinol methylase (EC 2.1.1.201); demethylmenaquinone methyltransferase (EC 2.1.1.163). Genes: ubiE (GWA01_11620, A0A511B0R1)
  a 2-methoxy-6-(all-trans-polyprenyl)benzene-1,4-diol + S-adenosyl-L-methionine = a 5-methoxy-2-methyl-3-(all-trans-polyprenyl)benzene-1,4-diol + S-adenosyl-L-homocysteine + H(+) [RHEA:28286]
  a 2-demethylmenaquinol + S-adenosyl-L-methionine = a menaquinol + S-adenosyl-L-homocysteine + H(+) [RHEA:42640]
Member: 3-demethylubiquinol 3-O-methyltransferase (EC 2.1.1.64); 2-polyprenyl-6-hydroxyphenol methylase (EC 2.1.1.222). Genes: ubiG (GWA01_12080, A0A511AZ03)
  a 3-demethylubiquinol + S-adenosyl-L-methionine = a ubiquinol + S-adenosyl-L-homocysteine + H(+) [RHEA:44380]
  a 3-(all-trans-polyprenyl)benzene-1,2-diol + S-adenosyl-L-methionine = a 2-methoxy-6-(all-trans-polyprenyl)phenol + S-adenosyl-L-homocysteine + H(+) [RHEA:31411]
Other members. Genes: visC (GWA01_01740, A0A511AW78), GWA01_17690 (A0A511B0M0)
